Organism: Aquilegia oxysepala
Source: MapMan bin assignment (PLAZA 5.0)

Genes assigned to this bin (2):
- Aqoxy2G00175
- Aqoxy7G03656

MapMan bin: Protein biosynthesis > ribosome biogenesis > small ribosomal subunit (SSU) > SSU proteome > component RPS2
Identifier: 17.1.3.1.2
Parent bin: Protein biosynthesis > ribosome biogenesis > small ribosomal subunit (SSU) > SSU proteome
